# Nkiras2
Organism: Mus musculus (translated from human by orthology)
Evidence: text mining, prediction, high-throughput screens or automatic expansion of pathway diagrams; not curated as such by hand
Identifier: Q9CR56
Protein name: NF-kappa-B inhibitor-interacting Ras-like protein 2

Text-mined or predicted regulation:
1. Transcription factors without a cited paper, each regulates transcription of Nkiras2: Cebpa, Fos, Foxp1, Gata2, Hnf4a, Stat1, Vdr [PAZAR, DoRothEA confidence D]; Ctcf, Egr1 [ENCODE-proximal, PAZAR, DoRothEA confidence D]; E2f4 [ARACNe-GTEx, PAZAR, DoRothEA confidence D]; Ets1 [JASPAR, PAZAR, DoRothEA confidence C]; Sp2 [ENCODE-proximal, ReMap, DoRothEA confidence D]; Yy1 [ENCODE-proximal]